Tyrosine metabolism in Pedobacter rhizosphaerae DSM 18610
Subsystem of EMBL GEMs Pedobacter rhizosphaerae DSM 18610, a genome-scale metabolic model of Pedobacter rhizosphaerae DSM 18610. It holds 6 reactions and 4 genes.
The model file names no subsystems; reactions are grouped by the subsystem or pathway that their identifiers have in BiGG, VMH, KEGG or MetaCyc, so a group may be only a fragment of its pathway.

reaction | equation | compartment | EC | gene rule | PMID
34HPPOR: 4 Hydroxyphenylpyruvateoxygen oxidoreductase | 3-(4-Hydroxyphenyl)pyruvate + O2 -> CO2 + Homogentisate | cytosol | 1.13.11.27 | WP_090884038.1 | -
HGNTOR: Homogentisateoxygen 1 2 oxidoreductase  decyclizing | O2 + Homogentisate -> H+ + 4 Maleylacetoacetate | cytosol | 1.13.11.5 | WP_090884036.1 | -
MACACI: Maleylacetoacetate isomerase | 4 Maleylacetoacetate -> 4 Fumarylacetoacetate | cytosol | 5.2.1.2 | - | -
FUMAC: Fumarylacetoacetase | H2O + 4 Fumarylacetoacetate -> Acetoacetate + Fumarate + H+ | cytosol | 3.7.1.2 | WP_090884034.1 | -
4C2HM6SADH: 4 carboxy 2 hydroxymuconate 6 semialdehyde dehydrogenase | H2O + NAD+ + 2-Hydroxy-5-carboxymethylmuconate-Semialdehyde -> 2 H+ + NADH + 5-Carboxymethyl-2-hydroxymuconate | cytosol | 1.2.1.60 | - | -
HHDDI: 2-hydroxyhepta-2,4-diene-1,7-dioate isomerase | 2-Hydroxyhepta-2-4-dienedioate <-> 2-Oxohept-3-ene-1,7-dioate | cytosol | - | WP_090881382.1 | -